Organism: Homo sapiens
Modification: phosphorylation
Evidence: text mining, prediction, high-throughput screens or automatic expansion of pathway diagrams; not curated as such by hand; the effect may be indirect

Proteins and sites reported downstream:
- GSK3B: Ser9 [REACH; PMID 25078664]
- IRS4: Tyr921 [REACH; PMID 19410646]
- NFE2L2: Ser40 [REACH, Sparser; PMID 29253569, 29709474, 32259797]
- PGR: Ser294 [REACH; PMID 27852068, 31142340]
- RPS6KB1: Thr412 [REACH; PMID 29709474]

Upstream protein: FGF7
Protein name: Fibroblast growth factor 7